# Chromatin organisation > DNA methylation > RNA-directed DNA methylation (RdDM) pathway > downstream SUVH-DNAJ methylation reader complex > chaperone component DNAJ1/2

Organism: Pisum sativum
Source: MapMan bin assignment (PLAZA 5.0)

Genes assigned to this bin (5):
- Psat1g215440
- Psat5g048280
- Psat7g100920
- Psat2g044040
- Psat2g065600

Identifier: 12.5.1.16.2
Parent bin: Chromatin organisation > DNA methylation > RNA-directed DNA methylation (RdDM) pathway > downstream SUVH-DNAJ methylation reader complex
